# beta-Alanine metabolism - Geitlerinema sp. PCC 7407
KEGG pathway gei00410
Organism: Geitlerinema sp. PCC 7407 (Prokaryotes > Bacteria > Cyanobacteriota > Geitlerinema)
Genes are placed on KEGG's reference pathway by orthology. The organism may not use every step.
Class: Metabolism > Metabolism of other amino acids

Reactions:
  beta-Alanine => Pantothenate. ATP + (R)-Pantoate + beta-Alanine <=> AMP + Diphosphate + Pantothenate (R02473, EC 6.3.2.1). Catalysed by pantoate ligase / CMP/dCMP kinase: GEI7407_2826.
  L-Aspartate => beta-Alanine. L-Aspartate <=> beta-Alanine + CO2 (R00489, EC 4.1.1.11). Catalysed by aspartate 1-decarboxylase: GEI7407_1372.

Compounds on the reference map, across all species:
Acetyl-CoA; L-Aspartate; Malonyl-CoA; beta-Alanine; Propanoyl-CoA; Uracil; L-Histidine; 3-Oxopropanoate; Spermidine; 4-Aminobutanoate; Malonate; Carnosine; 5,6-Dihydrouracil; 4-Aminobutyraldehyde; Spermine; Propynoate; Pantothenate; Propenoyl-CoA; 1,3-Diaminopropane; 3-Hydroxypropanoate; N-Acetyl-beta-alanine; beta-Alanyl-N(pi)-methyl-L-histidine; beta-Alanyl-CoA; 3-Ureidopropionate; D-4'-Phosphopantothenate; Quinolinate; beta-Alanyl-L-arginine; beta-Alanyl-L-lysine; 3-Aminopropanal; 3-Hydroxypropionyl-CoA; beta-Nitropropanoate; 3-Aminopropiononitrile

Related pathways:
  Fatty acid biosynthesis; Pyrimidine metabolism; Alanine, aspartate and glutamate metabolism; Arginine and proline metabolism; Cyanoamino acid metabolism; Propanoate metabolism; Pantothenate and CoA biosynthesis
